A KEGG organism pathway
Organism: Denitratisoma sp. DHT3 (Prokaryotes > Bacteria > Betaproteobacteria > Denitratisoma)
Derived from the reference map by orthology, which does not show that the pathway is active here.
Only part of this genome's gene assignments is listed here.

Reactions:
  Tetrahydrofolate <=> 5,10-Methylenetetrahydrofolate. 5,10-Methylenetetrahydrofolate + Glycine + H2O <=> Tetrahydrofolate + L-Serine (R00945, EC 2.1.2.1). Catalysed by glycine hydroxymethyltransferase: glyA (B9N43_09610), glyA (B9N43_10330), glyA (B9N43_14530).
  Tetrahydrofolate <=> 5,10-Methylenetetrahydrofolate. [Protein]-S8-aminomethyldihydrolipoyllysine + Tetrahydrofolate <=> Dihydrolipoylprotein + 5,10-Methylenetetrahydrofolate + Ammonia (R04125, EC 2.1.2.10). Catalysed by glycine cleavage system T protein (aminomethyltransferase): gcvT (B9N43_05745).
  5,10-Methylenetetrahydrofolate => 5-Methyltetrahydrofolate. 5-Methyltetrahydrofolate + NAD+ <=> 5,10-Methylenetetrahydrofolate + NADH + H+ (R07168, EC 1.5.1.54). Catalysed by methylenetetrahydrofolate reductase (NADH): metF (B9N43_10405), metF (B9N43_15000).
  5,10-Methenyltetrahydrofolate => Folinic acid. Folinic acid <=> 5,10-Methenyltetrahydrofolate + H2O (R02300, EC 2.1.2.10). Catalysed by glycine cleavage system T protein (aminomethyltransferase): gcvT.
  10-Formyltetrahydrofolate => Tetrahydrofolate. 10-Formyltetrahydrofolate + H2O <=> Formate + Tetrahydrofolate (R00944, EC 3.5.1.10). Catalysed by formyltetrahydrofolate deformylase: purU (B9N43_09955).

Other genes on the map:
  gcvP (B9N43_05755): glycine cleavage system P protein (glycine dehydrogenase) [K00281; EC 1.4.4.2]
  lpdA (B9N43_01520): dihydrolipoyl dehydrogenase [K00382; EC 1.8.1.4]
  lpdA (B9N43_03830): dihydrolipoyl dehydrogenase [K00382; EC 1.8.1.4]

The pathway described above: One carbon pool by folate - Denitratisoma sp. DHT3
KEGG pathway deni00670
Class: Metabolism > Metabolism of cofactors and vitamins

Modules complete in this genome:
  Glycine cleavage system (M00621)
